Organism: Paenimyroides ummariense. Proteins placed by automatic annotation (unreviewed entries).

Sub-pathway: IMP from 5-formamido-1-(5-phospho-D-ribosyl)imidazole-4-carboxamide
Step 1 of 1: IMP cyclohydrolase (EC 3.5.4.10); phosphoribosylaminoimidazolecarboxamide formyltransferase (EC 2.1.2.3). Genes: purH (SAMN05421741_10334, A0A1I4XKV5)
  IMP + H2O = 5-formamido-1-(5-phospho-D-ribosyl)imidazole-4-carboxamide [RHEA:18445]
  (6R)-10-formyltetrahydrofolate + 5-amino-1-(5-phospho-beta-D-ribosyl)imidazole-4-carboxamide = 5-formamido-1-(5-phospho-D-ribosyl)imidazole-4-carboxamide + (6S)-5,6,7,8-tetrahydrofolate [RHEA:22192]

Sub-pathway: N(1)-(5-phospho-D-ribosyl)glycinamide from 5-phospho-alpha-D-ribose 1-diphosphate
Step 2 of 2: phosphoribosylamine--glycine ligase (EC 6.3.4.13). Genes: purD (SAMN05421741_10634, A0A1I4ZDE4)
  5-phospho-beta-D-ribosylamine + glycine + ATP = N(1)-(5-phospho-beta-D-ribosyl)glycinamide + ADP + phosphate + H(+) [RHEA:17453]

Sub-pathway: N(2)-formyl-N(1)-(5-phospho-D-ribosyl)glycinamide from N(1)-(5-phospho-D-ribosyl)glycinamide (10-formyl THF route)
Step 1 of 1: phosphoribosylglycinamide formyltransferase 1 (EC 2.1.2.2). Genes: purN (SAMN05421741_14217, A0A1I5GI17)
  N(1)-(5-phospho-beta-D-ribosyl)glycinamide + (6R)-10-formyltetrahydrofolate = N(2)-formyl-N(1)-(5-phospho-beta-D-ribosyl)glycinamide + (6S)-5,6,7,8-tetrahydrofolate + H(+) [RHEA:15053]

Sub-pathway: 5-amino-1-(5-phospho-D-ribosyl)imidazole from N(2)-formyl-N(1)-(5-phospho-D-ribosyl)glycinamide
Step 1 of 2: phosphoribosylformylglycinamidine synthase (EC 6.3.5.3). Genes: purL (SAMN05421741_12159, A0A1I5ENB6)
  N(2)-formyl-N(1)-(5-phospho-beta-D-ribosyl)glycinamide + L-glutamine + ATP + H2O = 2-formamido-N(1)-(5-O-phospho-beta-D-ribosyl)acetamidine + L-glutamate + ADP + phosphate + H(+) [RHEA:17129]
Step 2 of 2: phosphoribosylformylglycinamidine cyclo-ligase (EC 6.3.3.1). Genes: SAMN05421741_10488 (A0A1I4YC16)
  2-formamido-N(1)-(5-O-phospho-beta-D-ribosyl)acetamidine + ATP = 5-amino-1-(5-phospho-beta-D-ribosyl)imidazole + ADP + phosphate + H(+) [RHEA:23032]

Sub-pathway: 5-amino-1-(5-phospho-D-ribosyl)imidazole-4-carboxylate from 5-amino-1-(5-phospho-D-ribosyl)imidazole (N5-CAIR route)
Step 1 of 2: 5-(carboxyamino)imidazole ribonucleotide synthase (EC 6.3.4.18). Genes: purK (SAMN05421741_109118, A0A1I5B9N5)
  5-amino-1-(5-phospho-beta-D-ribosyl)imidazole + hydrogencarbonate + ATP = 5-carboxyamino-1-(5-phospho-D-ribosyl)imidazole + ADP + phosphate + 2 H(+) [RHEA:19317]
Step 2 of 2: 5-(carboxyamino)imidazole ribonucleotide mutase (EC 5.4.99.18). Genes: purE (SAMN05421741_109120, A0A1I5BAB9)
  5-carboxyamino-1-(5-phospho-D-ribosyl)imidazole + H(+) = 5-amino-1-(5-phospho-D-ribosyl)imidazole-4-carboxylate [RHEA:13193]

Sub-pathway: 5-amino-1-(5-phospho-D-ribosyl)imidazole-4-carboxamide from 5-amino-1-(5-phospho-D-ribosyl)imidazole-4-carboxylate
Step 1 of 2: phosphoribosylaminoimidazolesuccinocarboxamide synthase (EC 6.3.2.6). Genes: purC (SAMN05421741_10435, A0A1I4Y718)
  5-amino-1-(5-phospho-D-ribosyl)imidazole-4-carboxylate + L-aspartate + ATP = (2S)-2-[5-amino-1-(5-phospho-beta-D-ribosyl)imidazole-4-carboxamido]succinate + ADP + phosphate + 2 H(+) [RHEA:22628]
Step 2 of 2: adenylosuccinate lyase (EC 4.3.2.2). Genes: SAMN05421741_11478 (A0A1I5D597)
  N(6)-(1,2-dicarboxyethyl)-AMP = fumarate + AMP [RHEA:16853]
  (2S)-2-[5-amino-1-(5-phospho-beta-D-ribosyl)imidazole-4-carboxamido]succinate = 5-amino-1-(5-phospho-beta-D-ribosyl)imidazole-4-carboxamide + fumarate [RHEA:23920]

Pathway: IMP biosynthesis via de novo pathway (purine metabolism) in Paenimyroides ummariense.
